Serine biosynthesis in Halobellus ramosii DSM 26177

Genome GCF_024498335.1 (Euryarchaeota); 3 of 4 orthologous groups present.

- SerA, Phosphoglycerate dehydrogenase (COG0111; EC 1.1.1.95): NO362_RS01405 (WP_256545849.1, 312 aa), NO362_RS03985 (WP_256546206.1, 535 aa), NO362_RS09890 (WP_256545102.1, 315 aa)
- SerB, Phosphoserine phosphatase (COG0560; EC 3.1.3.3): NO362_RS03990 (WP_256288441.1, 216 aa)
- GlyA, Glycine/serine hydroxymethyltransferase (COG0112; EC 2.1.2.1): NO362_RS12575 (WP_256545541.1, 415 aa)
Not found in this genome: SerC (COG1932)
